Selenocysteinyl-tRNA(Sec) biosynthesis in Afipia felis

Class: Aminoacyl-tRNA biosynthesis. Proteins placed by automatic annotation (unreviewed entries).

Sub-pathway: selenocysteinyl-tRNA(Sec) from L-seryl-tRNA(Sec) (bacterial route)
Step 1 of 1: L-seryl-tRNA(Sec) selenium transferase (EC 2.9.1.1). Genes: selA (BN961_00603, A0A090MNF9)
  L-seryl-tRNA(Sec) + selenophosphate + H(+) = L-selenocysteinyl-tRNA(Sec) + phosphate [RHEA:22728]
